Organism: Gemmata obscuriglobus DSM 5831, genome GCF_003149495.1 (Planctomycetota); 9 of 9 orthologous groups of one pathway present.

- NadB, Aspartate oxidase (COG0029; EC 1.4.3.16): C1280_RS13575 (WP_109570997.1, 539 aa)
- NadA, Quinolinate synthase (COG0379; EC 2.5.1.72): C1280_RS33160 (WP_010044270.1, 345 aa)
- NadC, Nicotinate-nucleotide pyrophosphorylase (COG0157; EC 2.4.2.19): C1280_RS15430 (WP_029601010.1, 291 aa)
- PncB, Nicotinate phosphoribosyltransferase (COG1488; EC 6.3.4.21): C1280_RS23125 (WP_249037488.1, 460 aa)
- NadD, Nicotinate mononucleotide adenylyltransferase (COG1057; EC 2.7.7.18): C1280_RS10855 (WP_010040211.1, 201 aa), C1280_RS25685 (WP_010046540.1, 735 aa)
- NadE, NAD+ synthase (COG0171; EC 6.3.1.5): C1280_RS05810 (WP_109570846.1, 669 aa)
- NadR, Nicotinamide mononucleotide adenylyltransferase (COG1056; EC 2.7.7.1): C1280_RS17430 (WP_010044528.1, 329 aa)
- PncC, Nicotinamide mononucleotide deamidase (COG1546; EC 3.5.1.42): C1280_RS11250 (WP_010048682.1, 413 aa)
- NadR3, Ribosylnicotinamide kinase (COG3172; EC 2.7.1.22): C1280_RS17430 (WP_010044528.1, 329 aa)

Pathway or system: NAD biosynthesis.
